Tetrahydrofolate biosynthesis in Nereida ignava

Class: Cofactor biosynthesis. Proteins placed by automatic annotation (unreviewed entries).

Sub-pathway: 7,8-dihydrofolate from 2-amino-4-hydroxy-6-hydroxymethyl-7,8-dihydropteridine diphosphate and 4-aminobenzoate
Step 1 of 2: dihydropteroate synthase (EC 2.5.1.15). Genes: folP (NIG5292_00860, A0A0U1NJC6)
  (7,8-dihydropterin-6-yl)methyl diphosphate + 4-aminobenzoate = 7,8-dihydropteroate + diphosphate [RHEA:19949]
Step 2 of 2: tetrahydrofolate synthase (EC 6.3.2.17); dihydrofolate synthase (EC 6.3.2.12). Genes: folC (NIG5292_01052, A0A0U1NJW6)
  (6S)-5,6,7,8-tetrahydrofolyl-(gamma-L-Glu)(n) + L-glutamate + ATP = (6S)-5,6,7,8-tetrahydrofolyl-(gamma-L-Glu)(n+1) + ADP + phosphate + H(+) [RHEA:10580]
  7,8-dihydropteroate + L-glutamate + ATP = 7,8-dihydrofolate + ADP + phosphate + H(+) [RHEA:23584]
  (6R)-5,10-methylenetetrahydrofolyl-(gamma-L-Glu)(n) + L-glutamate + ATP = (6R)-5,10-methylenetetrahydrofolyl-(gamma-L-Glu)(n+1) + ADP + phosphate + H(+) [RHEA:51912]
  10-formyltetrahydrofolyl-(gamma-L-Glu)(n) + L-glutamate + ATP = 10-formyltetrahydrofolyl-(gamma-L-Glu)(n+1) + ADP + phosphate + H(+) [RHEA:51904]

Not placed at a step:
Other members. Genes: folK (NIG5292_00973, A0A0U1NJM2)
